Cellular respiration > oxidative phosphorylation > ATP synthase complex > peripheral MF1 subcomplex > subunit epsilon
Magnolia biondii, MapMan bin assignment (PLAZA 5.0)

Identifier: 2.4.6.2.6
Parent bin: Cellular respiration > oxidative phosphorylation > ATP synthase complex > peripheral MF1 subcomplex

Genes assigned to this bin (2):
- MBI04_g18036_MAGBIO
- MBI14_g24286_MAGBIO
